Fatty acid beta-oxidation in Pontixanthobacter aestiaquae

Class: Lipid metabolism. Proteins placed by automatic annotation (unreviewed entries).

Other members. Genes: GRI35_04155 (A0A844Z665)
